# Coenzyme metabolism > FMN/FAD biosynthesis > ribitol kinase

Organism: Glycine max
Source: MapMan bin assignment (MapMan store resource 533)

Genes assigned to this bin (2):
- LOC100795532 (FGGY carbohydrate kinase domain-containing protein)
- LOC100802163 (FGGY carbohydrate kinase domain-containing protein)

Identifier: 7.10.1
Parent bin: Coenzyme metabolism > FMN/FAD biosynthesis
